DNA replication in Hydrotalea sandarakina

Class: Genetic information processing. Proteins placed by automatic annotation (unreviewed entries).

Member: ribonucleoside-diphosphate reductase (EC 1.17.4.1). Genes: LX80_02451 (A0A2W7RIG5), LX80_02452 (A0A2W7RJU5)
  a 2'-deoxyribonucleoside 5'-diphosphate + [thioredoxin]-disulfide + H2O = a ribonucleoside 5'-diphosphate + [thioredoxin]-dithiol [RHEA:23252]
